# Tyrosine metabolism - Clostridium carboxidivorans
KEGG pathway cck00350
Organism: Clostridium carboxidivorans (Prokaryotes > Bacteria > Clostridia > Clostridium)
The steps and any description are KEGG's general ones. This genome's genes are matched to them by orthology.
Class: Metabolism > Amino acid metabolism

[Reactions]
* L-Tyrosine <=> 3-(4-Hydroxyphenyl)pyruvate. L-Tyrosine + 2-Oxoglutarate <=> 3-(4-Hydroxyphenyl)pyruvate + L-Glutamate (R00734, EC 2.6.1.1, 2.6.1.9). Catalysed by aspartate aminotransferase: Ccar_00995, Ccar_04055, Ccar_04435; histidinol-phosphate aminotransferase: Ccar_00290; aspartate aminotransferase: Ccar_15045, Ccar_16090.
* Tyramine => 4-Hydroxyphenylacetaldehyde. Tyramine + H2O + Oxygen <=> 4-Hydroxyphenylacetaldehyde + Ammonia + Hydrogen peroxide (R02382, EC 1.4.3.4). Catalysed by monoamine oxidase: Ccar_10175.
* 4-Hydroxyphenylacetaldehyde => 4-Hydroxyphenylethanol. 4-Hydroxyphenylethanol + NAD+ <=> 4-Hydroxyphenylacetaldehyde + NADH + H+ (R04304, EC 1.1.1.90). Catalysed by aryl-alcohol dehydrogenase: Ccar_24000.
* Dopamine => 3,4-Dihydroxyphenylacetaldehyde. Dopamine + H2O + Oxygen <=> 3,4-Dihydroxyphenylacetaldehyde + Ammonia + Hydrogen peroxide (R04300, EC 1.4.3.4). Catalysed by monoamine oxidase: Ccar_10175.
* 3-Methoxytyramine => 3-Methoxy-4-hydroxyphenylacetaldehyde. 3-Methoxytyramine + H2O + Oxygen <=> 3-Methoxy-4-hydroxyphenylacetaldehyde + Hydrogen peroxide + Ammonia (R04890, EC 1.4.3.4). Catalysed by monoamine oxidase: Ccar_10175.
* L-Noradrenaline => 3,4-Dihydroxymandelaldehyde. L-Noradrenaline + H2O + Oxygen <=> 3,4-Dihydroxymandelaldehyde + Ammonia + Hydrogen peroxide (R02532, EC 1.4.3.4). Catalysed by monoamine oxidase: Ccar_10175.
* L-Normetanephrine => 3-Methoxy-4-hydroxyphenylglycolaldehyde. L-Normetanephrine + H2O + Oxygen <=> 3-Methoxy-4-hydroxyphenylglycolaldehyde + Ammonia + Hydrogen peroxide (R04893, EC 1.4.3.4). Catalysed by monoamine oxidase: Ccar_10175.
* L-Adrenaline => 3,4-Dihydroxymandelaldehyde. L-Adrenaline + H2O + Oxygen <=> 3,4-Dihydroxymandelaldehyde + Methylamine + Hydrogen peroxide (R02919, EC 1.4.3.4). Catalysed by monoamine oxidase: Ccar_10175.
* L-Metanephrine => 3-Methoxy-4-hydroxyphenylglycolaldehyde. L-Metanephrine + H2O + Oxygen <=> 3-Methoxy-4-hydroxyphenylglycolaldehyde + Hydrogen peroxide + Methylamine (R04894, EC 1.4.3.4). Catalysed by monoamine oxidase: Ccar_10175.
* 3,4-Dihydroxyphenylethyleneglycol <=> 3,4-Dihydroxymandelaldehyde. 3,4-Dihydroxyphenylethyleneglycol + NAD+ <=> 3,4-Dihydroxymandelaldehyde + NADH + H+ (R04880, EC 1.1.1.1). Catalysed by acetaldehyde dehydrogenase / alcohol dehydrogenase: Ccar_07995, Ccar_08000.
